16S rRNA modification in Brochothrix thermosphacta BI

Genome GCF_002381265.1 (Bacilli); 11 of 16 orthologous groups present.

- RsmA, 16S rRNA A1518 and A1519 N6-dimethyltransferase RsmA/KsgA/DIM1 (COG0030; EC 2.1.1.182): CNY62_RS06135 (WP_069125031.1, 297 aa)
- RsmB, 16S rRNA C967 or C1407 C5-methylase, RsmB/RsmF family (COG0144; EC 2.1.1.176): CNY62_RS11780 (WP_069125577.1, 445 aa)
- RsmC, 16S rRNA G1207 or 23S rRNA G1835 methylase RsmC/RlmG (COG2813; EC 2.1.1.172;EC 2.1.1.174): CNY62_RS06425 (WP_029091550.1, 200 aa)
- RsmD, 16S rRNA G966 N2-methylase RsmD (COG0742; EC 2.1.1.171): CNY62_RS02255 (WP_069125687.1, 184 aa)
- RsmE, 16S rRNA U1498 N3-methylase RsmE (COG1385; EC 2.1.1.193): CNY62_RS09635 (WP_029091161.1, 248 aa)
- RsmG, 16S rRNA G527 N7-methylase RsmG (COG0357; EC 2.1.1.170): CNY62_RS05875 (WP_029091334.1, 238 aa)
- RmsH, 16S rRNA C1402 N4-methylase RsmH (COG0275; EC 2.1.1.199): CNY62_RS02215 (WP_029092343.1, 311 aa)
- RsmI, 16S rRNA C1402 (ribose-2'-O) methylase RsmI (COG0313; EC 2.1.1.198): CNY62_RS06110 (WP_069125028.1, 299 aa)
- RimM, 16S rRNA maturation factor RimM (COG0806): CNY62_RS11950 (WP_029091011.1, 172 aa)
- RsuA, 16S rRNA U516 or 23S rRNA U2605 pseudouridylate synthase RsuA (COG1187; EC 5.4.99.19): CNY62_RS09740 (WP_029091180.1, 242 aa), CNY62_RS11565 (WP_029092466.1, 238 aa)
- YbeY, 16S rRNA maturation RNase YbeY (COG0319): CNY62_RS09675 (WP_029091168.1, 160 aa)
Not found in this genome: IMP4 (COG2136), Nop10 (COG2260), Tsr3 (COG2042), GAR1 (COG3277), RlmE (COG0293)
